Murein Biosynthesis in Chroococcidiopsis thermalis PCC 7203
Subsystem of EMBL GEMs Chroococcidiopsis thermalis PCC 7203, a genome-scale metabolic model of Chroococcidiopsis thermalis PCC 7203. It holds 11 reactions and 5 genes.
The model file names no subsystems; reactions are grouped by the subsystem or pathway that their identifiers have in BiGG, VMH, KEGG or MetaCyc, so a group may be only a fragment of its pathway.

1. Murein D,D-carboxypeptidase (murein5p3p) (periplasm) (MDDCP5pp), EC 3.4.16.4
   H2O + Two linked disacharide pentapeptide and tripeptide murein units (uncrosslinked, middle of chain) -> D-Alanine + Two linked disacharide tetrapeptide and tripeptide murein units (uncrosslinked, middle of chain)  (periplasm)
   Genes: WP_015154037.1 or WP_015156702.1

2. Murein polymerizing transglycosylase (MPTG)
   2 Undecaprenyl-diphospho-N-acetylmuramoyl-(N-acetylglucosamine)-L-ala-D-glu-meso-2,6-diaminopimeloyl-D-ala-D-ala [cytosol] -> 2 H+ [cytosol] + 2 Undecaprenyl diphosphate [cytosol] + Two linked disacharide pentapeptide murein units (uncrosslinked, middle of chain) [periplasm]
   Genes: WP_015153427.1 or WP_015155009.1

3. Murein crosslinking transpeptidase 1A:(A2pm->D-ala) (periplasm) (MCTP1App)
   Two linked disacharide pentapeptide murein units (uncrosslinked, middle of chain) -> D-Alanine + Two disacharide linked murein units, pentapeptide crosslinked tetrapeptide (A2pm->D-ala) (middle of chain)  (periplasm)
   Genes: WP_015153431.1

4. Murein D,D-carboxypeptidase (murein5px4p) (periplasm) (MDDCP1pp), EC 3.4.16.4
   H2O + Two disacharide linked murein units, pentapeptide crosslinked tetrapeptide (A2pm->D-ala) (middle of chain) -> D-Alanine + Two disacharide linked murein units, tetrapeptide corsslinked tetrapeptide (A2pm->D-ala) (middle of chain)  (periplasm)
   Genes: WP_015154037.1 or WP_015156702.1

5. Murein crosslinking transpeptidase 1B:(A2pm->A2pm) (periplasm) (MCTP1Bpp)
   Two linked disacharide pentapeptide murein units (uncrosslinked, middle of chain) -> D-Alanyl-D-alanine + Two disacharide linked murein units, pentapeptide corsslinked tripeptide (A2pm->A2pm) (middle of chain)  (periplasm)
   Genes: WP_015153431.1

6. Murein L,D-carboxypeptidase (murein5px3p) (periplasm) (MLDCP3App), EC 3.4.17.13
   H2O + Two disacharide linked murein units, pentapeptide corsslinked tripeptide (A2pm->A2pm) (middle of chain) -> D-Alanyl-D-alanine + Two disacharide linked murein units, tripeptide crosslinked tripeptide (A2pm->A2pm) (middle of chain)  (periplasm)

7. Murein D,D-carboxypeptidase (murein5p5p) (periplasm) (MDDCP3pp), EC 3.4.16.4
   H2O + Two linked disacharide pentapeptide murein units (uncrosslinked, middle of chain) -> D-Alanine + Two linked disacharide pentapeptide and tetrapeptide murein units (uncrosslinked, middle of chain)  (periplasm)
   Genes: WP_015154037.1 or WP_015156702.1

8. Murein D,D-carboxypeptidase (murein5p4p) (periplasm) (MDDCP4pp), EC 3.4.16.4
   H2O + Two linked disacharide pentapeptide and tetrapeptide murein units (uncrosslinked, middle of chain) -> D-Alanine + Two linked disacharide tetrapeptide murein units (uncrosslinked, middle of chain)  (periplasm)
   Genes: WP_015154037.1 or WP_015156702.1

9. Murein polymerizing transglycosylase 2 (three linked units) (MPTG2)
   Undecaprenyl-diphospho-N-acetylmuramoyl-(N-acetylglucosamine)-L-ala-D-glu-meso-2,6-diaminopimeloyl-D-ala-D-ala [cytosol] + Two linked disacharide pentapeptide murein units (uncrosslinked, middle of chain) [periplasm] -> H+ [cytosol] + Undecaprenyl diphosphate [cytosol] + Three linked disacharide pentapeptide murein units (uncrosslinked, middle of chain) [periplasm]
   Genes: WP_015153427.1

10. Murein crosslinking transpeptidase 1A:(A2pm->D-ala) (periplasm) (MCTP2App)
   Three linked disacharide pentapeptide murein units (uncrosslinked, middle of chain) -> 2 D-Alanine + Three disacharide linked murein units (pentapeptide crosslinked tetrapeptide (A2pm->D-ala) tetrapeptide corsslinked tetrapeptide (A2pm->D-ala)) (middle of chain)  (periplasm)
   Genes: WP_015153431.1

11. Murein D,D-carboxypeptidase (murein5px4px4p) (periplasm) (MDDCP2pp), EC 3.4.16.4
   H2O + Three disacharide linked murein units (pentapeptide crosslinked tetrapeptide (A2pm->D-ala) tetrapeptide corsslinked tetrapeptide (A2pm->D-ala)) (middle of chain) -> D-Alanine + Three disacharide linked murein units (tetrapeptide crosslinked tetrapeptide (A2pm->D-ala) & tetrapeptide corsslinked tetrapeptide (A2pm->D-ala)) (middle of chain)  (periplasm)
   Genes: WP_015154037.1 or WP_015156702.1